Folate biosynthesis in Kineosporiaceae bacterium SCSIO 59966

Genome GCA_020881835.1 (Actinomycetota); 6 of 9 orthologous groups present.

- FolE, GTP cyclohydrolase I (COG0302; EC 3.5.4.16): HJG43_01510 (UER53452.1, 212 aa)
  GTP + H2O = 7,8-dihydroneopterin 3'-triphosphate + formate + H(+)
- NIF3, GTP cyclohydrolase II (COG0327; EC 3.5.4.16): HJG43_09230 (UER54695.1, 400 aa)
  GTP + H2O = 7,8-dihydroneopterin 3'-triphosphate + formate + H(+)
- FolB, Dihydroneopterin aldolase (COG1539; EC 4.1.2.25): HJG43_01520 (UER53453.1, 129 aa)
  7,8-dihydroneopterin = 6-hydroxymethyl-7,8-dihydropterin + glycolaldehyde
- FolK, 7,8-dihydro-6-hydroxymethylpterin-pyrophosphokinase (COG0801; EC 2.7.6.3): HJG43_01525 (UER55606.1, 164 aa)
  6-hydroxymethyl-7,8-dihydropterin + ATP = (7,8-dihydropterin-6-yl)methyl diphosphate + AMP + H(+)
- FolP, Dihydropteroate synthase (COG0294; EC 2.5.1.15): HJG43_01515 (UER55605.1, 273 aa), HJG43_07895 (UER55818.1, 270 aa)
  (7,8-dihydropterin-6-yl)methyl diphosphate + 4-aminobenzoate = 7,8-dihydropteroate + diphosphate
- FolC, Folylpolyglutamate synthase/Dihydrofolate synthase (COG0285; EC 6.3.2.12;EC 6.3.2.17): HJG43_09675 (UER55872.1, 429 aa)
  7,8-dihydropteroate + L-glutamate + ATP = 7,8-dihydrofolate + ADP + phosphate + H(+); (6S)-5,6,7,8-tetrahydrofolyl-(gamma-L-Glu)(n) + L-glutamate + ATP = (6S)-5,6,7,8-tetrahydrofolyl-(gamma-L-Glu)(n+1) + ADP + phosphate + H(+)
Not found in this genome: FolE2 (COG1469), PhoA (COG1785), FolA (COG0262)
